Starch and sucrose metabolism - Staphylococcus epidermidis RP62A (MRSE)
KEGG pathway ser00500
Organism: Staphylococcus epidermidis RP62A (MRSE) (Prokaryotes > Bacteria > Bacilli > Staphylococcus)
Derived from the reference map by orthology, which does not show that the pathway is active here.
Class: Metabolism > Carbohydrate metabolism

Reactions:
- D-Glucose 1-phosphate => UDP-glucose. UTP + D-Glucose 1-phosphate <=> Diphosphate + UDP-glucose (R00289, EC 2.7.7.9). Catalysed by UTP--glucose-1-phosphate uridylyltransferase: galU (SERP2056).
- D-Glucose 1-phosphate <=> D-Glucose 6-phosphate (R08639, EC 5.4.2.2). Catalysed by phosphoglucomutase: SERP2055.
- D-Glucose => D-Glucose 6-phosphate. ATP + D-Glucose <=> ADP + D-Glucose 6-phosphate (R00299, EC 2.7.1.2). Catalysed by glucokinase: glk (SERP1112).
- D-Glucose 6-phosphate <=> D-Fructose 6-phosphate (R00771, EC 5.3.1.9). Catalysed by glucose-6-phosphate isomerase: pgi (SERP0550).
- alpha,alpha-Trehalose => alpha,alpha'-Trehalose 6-phosphate. alpha,alpha-Trehalose + Protein N(pi)-phospho-L-histidine <=> alpha,alpha'-Trehalose 6-phosphate + Protein histidine (R02780, EC 2.7.1.201). Catalysed by sugar PTS system EIIA component: SERP0998.
- Maltose => D-Glucose. Maltose + H2O <=> 2 D-Glucose (R00028, EC 3.2.1.20). Catalysed by alpha-glucosidase: malA (SERP1070).
- Maltose => Maltose 6'-phosphate. Protein N(pi)-phospho-L-histidine + Maltose <=> Protein histidine + Maltose 6'-phosphate (R04111, EC 2.7.1.208). Catalysed by alpha-glucoside PTS system EIICB component: SERP1909; sugar PTS system EIIA component: SERP0998.
- Sucrose => D-Glucose + D-Fructose. Sucrose + H2O <=> D-Fructose + D-Glucose (R00801, EC 3.2.1.20, 3.2.1.26). Catalysed by alpha-glucosidase: malA; beta-fructofuranosidase: cscA (SERP1495).
- D-Fructose => D-Fructose 6-phosphate. ATP + D-Fructose <=> ADP + D-Fructose 6-phosphate (R00760, EC 2.7.1.4). Catalysed by fructokinase: SERP1494.
- Sucrose => Sucrose 6-phosphate. Sucrose + Protein N(pi)-phospho-L-histidine <=> Sucrose 6-phosphate + Protein histidine (R00811, EC 2.7.1.211). Catalysed by sucrose PTS system EIIBCA or EIIBC component: SERP1900, SERP1968.
- Sucrose 6-phosphate => D-Fructose + D-Glucose 6-phosphate. Sucrose 6-phosphate + H2O <=> D-Fructose + D-Glucose 6-phosphate (R03921, EC 3.2.1.26). Catalysed by beta-fructofuranosidase: cscA.
